# Tryptophan metabolism - Listeria seeligeri
KEGG pathway lsg00380
Organism: Listeria seeligeri (Prokaryotes > Bacteria > Bacilli > Listeria)
The steps and any description are KEGG's general ones. This genome's genes are matched to them by orthology.
Class: Metabolism > Amino acid metabolism

Reactions
3-Hydroxyanthranilate => Cinnavalininate. 2 3-Hydroxyanthranilate + 4 Oxygen <=> Cinnavalininate + 2 Superoxide + 2 Hydrogen peroxide + 2 H+ (R02670, EC 1.11.1.6). Catalysed by catalase: lse_2685.
(Indol-3-yl)acetamide => Indole-3-acetate. (Indol-3-yl)acetamide + H2O <=> Indole-3-acetate + Ammonia (R03096, EC 3.5.1.4). Catalysed by amidase: lse_2508.
2-Oxoadipate => Glutaryl-CoA. 2-Oxoadipate + CoA + NAD+ <=> Glutaryl-CoA + CO2 + NADH + H+ (R01933, EC 1.2.1.-). Catalysed by dihydrolipoyl dehydrogenase: lse_1287, pdhD (lse_0949).
Acetoacetyl-CoA => Acetyl-CoA. 2 Acetyl-CoA <=> CoA + Acetoacetyl-CoA (R00238, EC 2.3.1.9). Catalysed by acetyl-CoA C-acetyltransferase: lse_1333.
